Organism: Phyllostachys edulis
Source: MapMan bin assignment (PLAZA 5.0)

Component FtsH1/2/5/6/8 (5):
PH02Gene10024, PH02Gene17447, PH02Gene29458, PH02Gene31598, PH02Gene34325

Component FtsH7/9 (2):
PH02Gene29332, PH02Gene44954

MapMan bin: Protein homeostasis > proteolysis > metallopeptidase activities > FtsH endopeptidase activities > FtsH plastidial protease complexes
Identifier: 19.4.5.8.2
Parent bin: Protein homeostasis > proteolysis > metallopeptidase activities > FtsH endopeptidase activities
Child terms with annotated genes: Protein homeostasis > proteolysis > metallopeptidase activities > FtsH endopeptidase activities > FtsH plastidial protease complexes > component FtsH1/2/5/6/8 (5); Protein homeostasis > proteolysis > metallopeptidase activities > FtsH endopeptidase activities > FtsH plastidial protease complexes > component FtsH7/9 (2)
